A KEGG organism pathway
Organism: Acidovorax temperans (Prokaryotes > Bacteria > Betaproteobacteria > Acidovorax)
Projected from a reference pathway through KEGG orthologs, so not all of it need apply to this organism.

Genes
cysE (PQV96_12845): serine O-acetyltransferase [K00640; EC 2.3.1.30]

The pathway described above: Exopolysaccharide biosynthesis - Acidovorax temperans
KEGG pathway atem00543
Class: Metabolism > Glycan biosynthesis and metabolism

Extracellular polysaccharides or exopolysaccharides (EPS) are diverse macromolecules synthesized by microorganisms and secreted into the surrounding environment. Major parts of biofilms for bacterial communities are formed by exopolysaccharides, such as colonic acid, alginate, Psl polysaccharide, poly-N-acetyl-glucosamine and vibrio polysaccharide. Other examples of EPSs include amylovoran and stewartan in plant-pathogenic bacteria, as well as industrially used xanthan.
